Cysteine Metabolism in Saccharothrix espanaensis DSM 44229 type strain DSM 44229
Subsystem of EMBL GEMs Saccharothrix espanaensis DSM 44229 type strain DSM 44229, a genome-scale metabolic model of Saccharothrix espanaensis DSM 44229 type strain DSM 44229. It holds 13 reactions and 23 genes.
The model file names no subsystems; reactions are grouped by the subsystem or pathway that their identifiers have in BiGG, VMH, KEGG or MetaCyc, so a group may be only a fragment of its pathway.

reaction | equation | compartment | EC | gene rule | PMID
Alanyl aminopeptidase (cys-gly) | Cys-Gly + H2O => L-Cysteine + Glycine | cytosol | 3.4.13.18 | WP_015098782.1 or WP_015099037.1 or WP_015101928.1 or WP_015105375.1 | -
Cysteine synthase  Thiosulfate | O-Acetyl-L-serine + Reduced thioredoxin + Thiosulfate <=> Acetate + L-Cysteine + H+ + Sulfite + Oxidized thioredoxin | cytosol | 2.5.1.47, 2.5.1.49, 4.2.99.8 | WP_015101919.1 | -
Cysteine Desulfhydrase | L-Cysteine + H2O => Hydrogen sulfide + Ammonium + Pyruvate | cytosol | 4.4.1.8 | WP_015099105.1 or WP_015100484.1 | -
Cysteine synthase | O-Acetyl-L-serine + Hydrogen sulfide => Acetate + L-Cysteine + H+ | cytosol | 2.5.1.65 | WP_015098605.1 or WP_015100662.1 or WP_015101349.1 or WP_015101919.1 or WP_015105382.1 or WP_084672750.1 | -
Cysteine desulfurase | L-Cysteine => L-Alanine + Sulfur | cytosol | - | WP_015101928.1 | -
Cysteine synthase | O-Acetyl-L-serine + Hydrogen sulfide => Acetate + L-Cysteine | cytosol | 2.5.1.47, 2.5.1.65 | WP_015101919.1 | -
Sulfate adenyltransferase | ATP + GTP + H2O + Sulfate => Adenosine 5'-phosphosulfate + GDP + Phosphate + Diphosphate | cytosol | 2.7.7.4 | WP_015105265.1 or (WP_015098891.1 and WP_041314201.1) or (WP_015098916.1 and WP_015098917.1) | -
Adenylyl-sulfate kinase | Adenosine 5'-phosphosulfate + ATP => ADP + H+ + 3'-Phosphoadenylyl sulfate | cytosol | 2.7.1.25 | WP_015103264.1 or (WP_015098916.1 and WP_015098917.1) | -
Phosphoadenylyl-sulfate reductase (thioredoxin) | 3'-Phosphoadenylyl sulfate + Reduced thioredoxin => 2 H+ + Adenosine 3',5'-bisphosphate + Sulfite + Oxidized thioredoxin | cytosol | 1.8.4.8 | WP_015098918.1 or WP_015099999.1 | -
3',5'-bisphosphate nucleotidase | H2O + Adenosine 3',5'-bisphosphate => AMP + Phosphate | cytosol | 3.1.3.7 | WP_015102025.1 | -
Serine O-acetyltransferase | Acetyl-CoA + L-Serine <=> O-Acetyl-L-serine + CoA | cytosol | 2.3.1.30 | WP_015099956.1 or WP_015103587.1 | -
O-acetyl-L-serine sulfhydrylase | O-Acetyl-L-serine + Thiosulfate => Acetate + S-Sulfo-L-cysteine | cytosol | 2.5.1.47 | WP_015100662.1 or WP_015101919.1 | -
S-sulfo-L-cysteine sulfite lyase | 2 Reduced glutathione + S-Sulfo-L-cysteine => L-Cysteine + Oxidized glutathione + H+ + Sulfite | cytosol | - | - | -